# Actinacidiphila sp. ITFR-21

Carbohydrate-active enzymes of this genome, by CAZy family (locus or protein name [GenBank protein]).
Taxonomy ID: 3075199
Lineage: cellular organisms; Bacteria; Bacillati; Actinomycetota; Actinomycetes; Kitasatosporales; Streptomycetaceae; Actinacidiphila; unclassified Actinacidiphila
Glycoside Hydrolases (GH) in 138 proteins; GlycosylTransferases (GT) in 49 proteins; Polysaccharide Lyases (PL) in 2 proteins; Carbohydrate Esterases (CE) in 4 proteins; Auxiliary Activitys (AA) in 2 proteins; Carbohydrate-Binding Modules (CBM) in 73 proteins

GH1 (3): RLT57_22440 (fragment) [WNI18034.1]; RLT57_25570 [WNI18569.1]; RLT57_08915 [WNI15638.1]
GH2 (3): RLT57_26315 [WNI18696.1]; RLT57_22385 [WNI18023.1]; RLT57_12375 [WNI16248.1]
GH3 (9): RLT57_17560 [WNI19726.1]; RLT57_03710 [WNI19527.1]; RLT57_28600 [WNI19102.1]; RLT57_21870 [WNI17927.1]; RLT57_28270 [WNI19043.1]; RLT57_29960 [WNI19354.1]; RLT57_02335 (fragment) [WNI19510.1]; RLT57_07425 [WNI15376.1]; RLT57_02445 [WNI14510.1]
GH4 (2): RLT57_07765 [WNI15435.1]; RLT57_08275 [WNI15521.1]
GH5+CBM2 (1): RLT57_03945 [WNI19533.1]
GH6 (1): RLT57_30085 [WNI19377.1]
GH6+CBM2 (1): RLT57_13285 [WNI16391.1]
GH9 (2): RLT57_07580 (fragment) [WNI15402.1]; RLT57_07585 (fragment) [WNI15403.1]
GH9+CBM3+CBM2 (1): RLT57_15810 [WNI16839.1]
GH10+CBM2 (1): RLT57_26885 [WNI19864.1]
GH12+CBM32 (1): RLT57_15820 [WNI16841.1]
GH13 (6): RLT57_25200 (TreY) [WNI18503.1]; RLT57_23315 [WNI18186.1]; RLT57_23310 (TreS) [WNI18185.1]; RLT57_06705 [WNI15259.1]; RLT57_18255 (fragment) [WNI17264.1]; RLT57_04345 [WNI14841.1]
GH15 (4): RLT57_31560 [WNI20078.1]; RLT57_04790 [WNI14920.1]; RLT57_01565 [WNI14350.1]; RLT57_05050 [WNI14958.1]
GH16 (1): RLT57_00325 [WNI14122.1]
GH16+CBM13 (1): RLT57_28370 [WNI19062.1]
GH16+CBM13+CBM13 (1): RLT57_18015 [WNI17222.1]
GH16+CBM32+CBM32 (1): RLT57_13650 [WNI16456.1]
GH16+CBM56 (1): RLT57_27970 [WNI18992.1]
GH18 (2): RLT57_30395 [WNI19433.1]; RLT57_19645 [WNI17510.1]
GH18+CBM13 (1): RLT57_02600 [WNI14536.1]
GH18+CBM13+CE1 (1): RLT57_22405 [WNI18027.1]
GH18+CBM16 (1): RLT57_02765 [WNI14564.1]
GH18+CBM5 (2): RLT57_09100 [WNI15671.1]; RLT57_02935 [WNI14596.1]
GH20 (4): RLT57_30550 (fragment) [WNI19461.1]; RLT57_08845 [WNI19609.1]; RLT57_25450 [WNI18545.1]; RLT57_09495 [WNI15735.1]
GH23 (2): RLT57_32115 [WNI20186.1]; RLT57_16615 [WNI16983.1]
GH25 (6): RLT57_22000 [WNI17951.1]; RLT57_29005 [WNI19182.1]; RLT57_15535 [WNI16788.1]; RLT57_14535 [WNI16606.1]; RLT57_16145 [WNI16899.1]; RLT57_02095 [WNI14449.1]
GH26+CBM13 (3): RLT57_22415 [WNI18029.1]; RLT57_22410 [WNI18028.1]; RLT57_22420 [WNI18030.1]
GH29 (1): RLT57_01145 [WNI14272.1]
GH30 (1): RLT57_22435 (fragment) [WNI18033.1]
GH30+CBM13 (1): RLT57_28360 [WNI19060.1]
GH31 (2): RLT57_29815 [WNI19329.1]; RLT57_00365 (fragment) [WNI14129.1]
GH33 (3): RLT57_16150 [WNI16900.1]; RLT57_14540 [WNI16607.1]; RLT57_07460 [WNI15383.1]
GH35 (1): RLT57_01155 [WNI14273.1]
GH36 (1): RLT57_30170 [WNI19392.1]
GH43 (3): RLT57_22465 [WNI18039.1]; RLT57_22470 (fragment) [WNI19785.1]; RLT57_15800 [WNI16837.1]
GH46 (1): RLT57_15350 [WNI16754.1]
GH51+CBM2 (1): RLT57_15805 [WNI16838.1]
GH54+CBM92 (1): RLT57_15815 (fragment) [WNI16840.1]
GH55 (3): RLT57_30190 [WNI19395.1]; RLT57_27040 [WNI18822.1]; RLT57_28200 [WNI19877.1]
GH59 (1): RLT57_00330 (fragment) [WNI14123.1]
GH65 (1): RLT57_02055 [WNI14441.1]
GH74+CBM2 (1): RLT57_30080 [WNI19376.1]
GH75+CBM13 (1): RLT57_22130 [WNI17975.1]
GH76 (1): RLT57_15635 [WNI16806.1]
GH77 (1): RLT57_08215 (MalQ) [WNI15510.1]
GH84+CBM32+CBM32 (1): RLT57_08240 [WNI15515.1]
GH87 (2): RLT57_19290 [WNI17446.1]; RLT57_06680 (fragment) [WNI15254.1]
GH87+CBM32+CBM32 (2): RLT57_17165 [WNI17077.1]; RLT57_02790 [WNI14569.1]
GH87+CBM6+CBM32 (1): RLT57_11670 [WNI16124.1]
GH92+CBM32+CBM32 (1): RLT57_02400 [WNI14504.1]
GH114 (1): RLT57_02700 [WNI14554.1]
GH128 (1): RLT57_25440 [WNI18543.1]
GH135 (1): RLT57_02695 [WNI14553.1]
GH152 (2): RLT57_25850 [WNI18617.1]; RLT57_04470 [WNI14862.1]
GH154 (2): RLT57_05260 [WNI14996.1]; RLT57_01120 [WNI14269.1]
GH178 (1): RLT57_07160 [WNI15330.1]
GH184 (1): RLT57_19885 [WNI17554.1]
GH195+CBM32 (2): RLT57_30400 [WNI19434.1]; RLT57_06620 [WNI15243.1]
GHnc (7): RLT57_25445 [WNI18544.1]; RLT57_05580 [WNI15056.1]; RLT57_13835 (fragment) [WNI16490.1]; RLT57_04705 [WNI14904.1]; RLT57_19235 [WNI17437.1]; RLT57_04950 [WNI14939.1]; RLT57_06545 [WNI15228.1]
GHnc+CBM50 (4): RLT57_10045 [WNI15832.1]; RLT57_10040 [WNI15831.1]; RLT57_02805 [WNI14572.1]; RLT57_04700 [WNI14903.1]
GT1 (1): RLT57_30335 [WNI19422.1]
GT2 (12): RLT57_30785 [WNI19931.1]; RLT57_29540 [WNI19888.1]; RLT57_08020 [WNI15478.1]; RLT57_01920 [WNI14417.1]; RLT57_01895 [WNI14412.1]; RLT57_01910 [WNI14415.1]; RLT57_01860 [WNI14405.1]; RLT57_19015 [WNI17400.1]; RLT57_08005 [WNI15475.1]; RLT57_09825 [WNI15791.1]; RLT57_02880 [WNI14586.1]; RLT57_13990 [WNI16517.1]
GT4 (16): RLT57_04795 [WNI19544.1]; RLT57_29720 [WNI19314.1]; RLT57_02410 (GlgA) [WNI19512.1]; RLT57_21575 [WNI17878.1]; RLT57_27080 [WNI18830.1]; RLT57_02670 (PelF) [WNI14548.1]; RLT57_06210 [WNI15165.1]; RLT57_02220 [WNI14473.1]; RLT57_16915 (MshA) [WNI17036.1]; RLT57_04695 [WNI14902.1]; RLT57_13795 [WNI16484.1]; RLT57_19040 [WNI17403.1]; RLT57_13820 [WNI16487.1]; RLT57_03370 [WNI14679.1]; RLT57_07170 [WNI15332.1]; RLT57_08010 [WNI15476.1]
GT8 (1): RLT57_27060 [WNI18826.1]
GT20 (1): RLT57_11235 [WNI16043.1]
GT26 (1): RLT57_01950 [WNI14423.1]
GT28 (3): RLT57_16925 [WNI19715.1]; RLT57_09175 [WNI19615.1]; RLT57_05950 (MurG) [WNI15121.1]
GT35 (1): RLT57_23320 [WNI18187.1]
GT39 (1): RLT57_10265 [WNI15872.1]
GT51 (3): RLT57_09210 [WNI15687.1]; RLT57_12785 [WNI16313.1]; RLT57_14475 [WNI16595.1]
GT81 (2): RLT57_22740 [WNI18082.1]; RLT57_11230 [WNI16042.1]
GT89 (1): RLT57_09620 [WNI15757.1]
GT119 (3): RLT57_22080 [WNI17966.1]; RLT57_08075 (RodA) [WNI15488.1]; RLT57_15000 [WNI16693.1]
GTnc (3): RLT57_26195 [WNI18674.1]; RLT57_28175 [WNI19029.1]; RLT57_09770 [WNI15782.1]
CE9 (1): RLT57_11260 (NagA) [WNI16048.1]
CE14 (1): RLT57_19345 (McA) [WNI17455.1]
CEnc (1): RLT57_02390 [WNI14502.1]
AA10 (1): RLT57_05000 [WNI14948.1]
AA10+CBM2 (1): RLT57_13005 [WNI19664.1]
CBM2+GH18 (1): RLT57_29825 [WNI19331.1]
CBM2+GH48 (1): RLT57_26875 [WNI18793.1]
CBM2+GH5 (1): RLT57_26880 [WNI18794.1]
CBM2+GH6 (1): RLT57_10290 [WNI15876.1]
CBM5 (1): RLT57_27150 [WNI18841.1]
CBM5+CBM12+GH19 (1): RLT57_10095 [WNI15840.1]
CBM6+CBM32+GH3 (1): RLT57_13330 [WNI16398.1]
CBM13 (2): RLT57_25290 [WNI19840.1]; RLT57_25300 [WNI18520.1]
CBM13+GH18 (1): RLT57_28375 [WNI19063.1]
CBM13+GH55 (1): RLT57_02755 [WNI19519.1]
CBM13+PL7 (1): RLT57_13525 [WNI16435.1]
CBM16+GH18 (2): RLT57_19405 [WNI19754.1]; RLT57_22045 [WNI17959.1]
CBM16+PL31 (1): RLT57_22180 [WNI17984.1]
CBM32 (5): RLT57_27910 [WNI18981.1]; RLT57_27960 (fragment) [WNI18991.1]; RLT57_02340 (fragment) [WNI19511.1]; RLT57_15795 [WNI16836.1]; RLT57_08880 [WNI15633.1]
CBM32+CBM32+CBM32+GH16 (1): RLT57_02625 [WNI19517.1]
CBM32+CBM32+CBM32+GH87 (1): RLT57_02605 [WNI14537.1]
CBM32+CBM32+GH3 (2): RLT57_14415 [WNI16584.1]; RLT57_02630 [WNI14540.1]
CBM32+CBM32+GH55 (1): RLT57_02460 [WNI19514.1]
CBM32+GH16+GH158+CBM32 (1): RLT57_28265 [WNI19042.1]
CBM35 (1): RLT57_11265 [WNI16049.1]
CBM48+GH13 (5): RLT57_25205 (GlgX) [WNI18504.1]; RLT57_23350 (GlgX) [WNI19801.1]; RLT57_25195 (TreZ) [WNI18502.1]; RLT57_23300 (GlgB) [WNI18183.1]; RLT57_00260 (GlgX) [WNI14110.1]
CBM50 (1): RLT57_11840 [WNI16155.1]
CBM50+CBM50 (1): RLT57_31685 [WNI20103.1]
CBMnc (1): RLT57_22525 [WNI18050.1]